One subsystem of EMBL GEMs Bartonella rattaustraliani AUST NH4, a genome-scale metabolic model of Bartonella rattaustraliani AUST NH4: 3 reactions and 3 genes.
The model file names no subsystems; reactions are grouped by the subsystem or pathway that their identifiers have in BiGG, VMH, KEGG or MetaCyc, so a group may be only a fragment of its pathway.

1. Adenylate kinase (Inorganic triphosphate), EC 2.7.4.3
   AMP + Inorganic triphosphate ⇌ ADP + Diphosphate  (cytosol)
   Genes: WP_019222560.1

2. CTP synthase  NH3, EC 6.3.4.2
   ATP + Ammonium + UTP → ADP + CTP + 2 H+ + Phosphate  (cytosol)
   Genes: WP_019223261.1

3. 5-Methylcytosine aminohydrolase, EC 3.5.4.1
   H+ + H2O + 5-Methylcytosine ⇌ Ammonium + Thymine  (cytosol)
   Genes: WP_026088081.1

Subsystem: Nucleotide Metabolism